Organism: Desulfofustis limnaeus PPLL, genome GCF_023169885.1 (Thermodesulfobacteriota); 7 of 8 orthologous groups of one pathway present.

- Zwf, Glucose-6-phosphate dehydrogenase (COG0364; EC 1.1.1.49): DPPLL_RS03065 (WP_284153339.1, 499 aa)
- Pgl, 6-phosphogluconolactonase (COG0363; EC 3.1.1.31): DPPLL_RS03060 (WP_284153338.1, 227 aa)
- Gnd, 6-phosphogluconate dehydrogenase (COG0362; EC 1.1.1.44): DPPLL_RS15045 (WP_284152000.1, 484 aa)
- Rpe, Ribulose-5-phosphate 3-epimerase (COG0036; EC 5.1.3.1): DPPLL_RS00515 (WP_284152877.1, 238 aa)
- RpiB, Ribose 5-phosphate isomerase B (COG0698; EC 5.3.1.6): DPPLL_RS05455 (WP_284153800.1, 142 aa)
- TktA, Transketolase (COG0021; EC 2.2.1.1): DPPLL_RS14695 (WP_284151934.1, 628 aa)
- TalB, Transaldolase (COG0176; EC 2.2.1.2): DPPLL_RS17610 (WP_284152492.1, 214 aa)
Not found in this genome: RpiA (COG0120)

Pathway or system: Pentose phosphate pathway.
